TRNA-queuosine biosynthesis in Megasphaera elsdenii DSM 20460

Class: tRNA modification. Proteins placed by automatic annotation (unreviewed entries).

Member: preQ1 synthase (EC 1.7.1.13). Genes: queF (MELS_1137, G0VPI1)
  7-aminomethyl-7-carbaguanine + 2 NADP(+) = 7-cyano-7-carbaguanine + 2 NADPH + 3 H(+) [RHEA:13409]
Member: tRNA-guanosine(34) preQ1 transglycosylase (EC 2.4.2.29). Genes: tgt (MELS_1250, G0VPU3)
  7-aminomethyl-7-carbaguanine + guanosine(34) in tRNA = 7-aminomethyl-7-carbaguanosine(34) in tRNA + guanine [RHEA:24104]
Member: S-adenosylmethionine:tRNA ribosyltransferase-isomerase (EC 2.4.99.17). Genes: queA (MELS_1249, G0VPU2)
  7-aminomethyl-7-carbaguanosine(34) in tRNA + S-adenosyl-L-methionine = epoxyqueuosine(34) in tRNA + adenine + L-methionine + 2 H(+) [RHEA:32155]
Member: epoxyqueuosine reductase (EC 1.17.99.6). Genes: queH (MELS_1425, G0VQB8)
  epoxyqueuosine(34) in tRNA + AH2 = queuosine(34) in tRNA + A + H2O [RHEA:32159]
